# Thiamine metabolism - Candidatus Borrelia mahuryensis
KEGG pathway borr00730
Organism: Candidatus Borrelia mahuryensis (Prokaryotes > Bacteria > Spirochaetota > Borrelia)
Genes are placed on KEGG's reference pathway by orthology. The organism may not use every step.
Only part of this genome's gene assignments is listed here.
Class: Metabolism > Metabolism of cofactors and vitamins

## Reactions
- Thiamin monophosphate => Thiamine. Thiamin monophosphate + H2O <=> Thiamine + Orthophosphate (R02135, EC 3.1.3.100). Catalysed by ribosome biogenesis GTPase / thiamine phosphate phosphatase: rsgA (F0310_00470).
- Thiamin diphosphate => Thiamin monophosphate. Thiamin diphosphate + H2O <=> Thiamin monophosphate + Orthophosphate (R00615, EC 3.6.1.-). Catalysed by ribosome biogenesis GTPase / thiamine phosphate phosphatase: rsgA.
